Organism: Wolinella succinogenes DSM 1740. Proteins placed by automatic annotation (unreviewed entries).

Member: pyruvate, water dikinase (EC 2.7.9.2). Genes: WS0826 (Q7M9L6)
  pyruvate + ATP + H2O = phosphoenolpyruvate + AMP + phosphate + 2 H(+) [RHEA:11364]
Member: glucose-6-phosphate isomerase (EC 5.3.1.9). Genes: pgi (WS1027, Q7M9C3)
  alpha-D-glucose 6-phosphate = beta-D-fructose 6-phosphate [RHEA:11816]

Pathway: gluconeogenesis (carbohydrate biosynthesis) in Wolinella succinogenes DSM 1740.
